Pathway: O-Antigen nucleotide sugar biosynthesis - Mucilaginibacter jinjuensis
KEGG pathway mjj00541
Organism: Mucilaginibacter jinjuensis (Prokaryotes > Bacteria > Bacteroidota > Mucilaginibacter)
Derived from the reference map by orthology, which does not show that the pathway is active here.
Class: Metabolism > Glycan biosynthesis and metabolism

CMP-KDO biosynthesis, ribulose-5P => CMP-KDO (module M00063, complete in this genome)
(1) D-Ribulose 5-phosphate <=> D-Arabinose 5-phosphate. D-Arabinose 5-phosphate <=> D-Ribulose 5-phosphate (R01530, EC 5.3.1.13). Catalysed by arabinose-5-phosphate isomerase: PQO05_14385.
(2) D-Arabinose 5-phosphate => 3-Deoxy-D-manno-octulosonate 8-phosphate. 3-Deoxy-D-manno-octulosonate 8-phosphate + Orthophosphate <=> Phosphoenolpyruvate + D-Arabinose 5-phosphate + H2O (R03254, EC 2.5.1.55). Catalysed by 2-dehydro-3-deoxyphosphooctonate aldolase (KDO 8-P synthase): kdsA (PQO05_14380).
(3) 3-Deoxy-D-manno-octulosonate 8-phosphate => 3-Deoxy-D-manno-octulosonate. 3-Deoxy-D-manno-octulosonate 8-phosphate + H2O <=> 3-Deoxy-D-manno-octulosonate + Orthophosphate (R03350, EC 3.1.3.45). Catalysed by 3-deoxy-D-manno-octulosonate 8-phosphate phosphatase (KDO 8-P phosphatase): PQO05_18655.
(4) 3-Deoxy-D-manno-octulosonate => CMP-3-deoxy-D-manno-octulosonate. CTP + 3-Deoxy-D-manno-octulosonate <=> Diphosphate + CMP-3-deoxy-D-manno-octulosonate (R03351, EC 2.7.7.38). Catalysed by 3-deoxy-manno-octulosonate cytidylyltransferase (CMP-KDO synthetase): kdsB (PQO05_19605).

dTDP-L-Rha biosynthesis, Glc-1P => dTDP-L-Rha (module M00793, complete in this genome)
(1) D-Glucose 1-phosphate => dTDP-glucose. dTTP + D-Glucose 1-phosphate <=> Diphosphate + dTDP-glucose (R02328, EC 2.7.7.24). Catalysed by glucose-1-phosphate thymidylyltransferase: rfbA (PQO05_07880).
(2) dTDP-glucose => dTDP-4-oxo-6-deoxy-D-glucose. dTDP-glucose <=> dTDP-4-oxo-6-deoxy-D-glucose + H2O (R06513, EC 4.2.1.46). Catalysed by dTDP-glucose 4,6-dehydratase: PQO05_07860, rfbB (PQO05_23385).
(3) dTDP-4-oxo-6-deoxy-D-glucose <=> dTDP-4-dehydro-beta-L-rhamnose (R06514, EC 5.1.3.13). Catalysed by dTDP-4-dehydrorhamnose 3,5-epimerase: rfbC (PQO05_03130), rfbC (PQO05_17900).
(4) dTDP-4-dehydro-beta-L-rhamnose => dTDP-L-rhamnose. dTDP-L-rhamnose + NADP+ <=> dTDP-4-dehydro-beta-L-rhamnose + NADPH + H+ (R02777, EC 1.1.1.133). Catalysed by dTDP-4-dehydrorhamnose reductase: rfbD (PQO05_07875), PQO05_17835.

UDP-GalNAcA biosynthesis, UDP-GlcNAc => UDP-GalNAcA (module M01036, complete in this genome)
(1) UDP-N-acetyl-alpha-D-glucosamine => UDP-N-acetyl-2-amino-2-deoxy-D-glucuronate. UDP-N-acetyl-alpha-D-glucosamine + 2 NAD+ + H2O <=> UDP-N-acetyl-2-amino-2-deoxy-D-glucuronate + 2 NADH + 2 H+ (R00421, EC 1.1.1.136). Catalysed by UDP-N-acetyl-D-glucosamine/UDP-N-acetyl-D-galactosamine dehydrogenase: PQO05_24405.
(2) UDP-N-acetyl-2-amino-2-deoxy-D-glucuronate <=> UDP-N-acetyl-D-galactosaminuronic acid (R08706, EC 5.1.3.45). Catalysed by UDP-N-acetylglucosamine/UDP-N-acetyl-alpha-D-glucosaminouronate 4-epimerase: PQO05_12120.
(3) From the substrate of step 1: UDP-N-acetyl-alpha-D-glucosamine <=> UDP-N-acetyl-D-galactosamine (R00418, EC 5.1.3.7). Catalysed by UDP-N-acetylglucosamine/UDP-N-acetyl-alpha-D-glucosaminouronate 4-epimerase: PQO05_12120.
(4) UDP-N-acetyl-D-galactosamine => UDP-N-acetyl-D-galactosaminuronic acid. UDP-N-acetyl-D-galactosamine + 2 NAD+ + H2O <=> UDP-N-acetyl-D-galactosaminuronic acid + 2 NADH + 2 H+ (R06894, EC 1.1.1.-). Catalysed by UDP-N-acetyl-D-glucosamine/UDP-N-acetyl-D-galactosamine dehydrogenase: PQO05_24405.

GDP-L-Fuc biosynthesis, GDP-Man => GDP-L-Fuc (module M01016, complete in this genome)
(1) GDP-mannose => GDP-4-dehydro-6-deoxy-D-mannose. GDP-mannose <=> GDP-4-dehydro-6-deoxy-D-mannose + H2O (R00888, EC 4.2.1.47). Catalysed by GDPmannose 4,6-dehydratase: gmd (PQO05_07845).
(2) GDP-4-dehydro-6-deoxy-D-mannose => GDP-L-fucose. GDP-L-fucose + NADP+ <=> GDP-4-dehydro-6-deoxy-D-mannose + NADPH + H+ (R05692, EC 1.1.1.271). Catalysed by GDP-L-fucose synthase: PQO05_07850.

ADP-LDmanHep biosynthesis, sedoheptulose-7P => ADP-LDmanHep (module M00064, partly present)
(1) Sedoheptulose 7-phosphate <=> D-glycero-beta-D-manno-Heptose 7-phosphate (R05645, EC 5.3.1.28). Catalysed by D-sedoheptulose 7-phosphate isomerase: PQO05_07870.
(2) D-glycero-beta-D-manno-Heptose 7-phosphate => D-glycero-beta-D-manno-Heptose 1,7-bisphosphate. ATP + D-glycero-beta-D-manno-Heptose 7-phosphate <=> ADP + D-glycero-beta-D-manno-Heptose 1,7-bisphosphate (R05646, EC 2.7.1.167). Catalysed by D-glycero-beta-D-manno-heptose-7-phosphate kinase: rfaE1 (PQO05_09420).
(3) D-glycero-beta-D-manno-Heptose 1,7-bisphosphate => D-glycero-beta-D-manno-Heptose 1-phosphate. D-glycero-beta-D-manno-Heptose 1,7-bisphosphate + H2O <=> D-glycero-beta-D-manno-Heptose 1-phosphate + Orthophosphate (R05647, EC 3.1.3.82). Catalysed by D-glycero-D-manno-heptose 1,7-bisphosphate phosphatase: PQO05_11965.
(4) D-glycero-beta-D-manno-Heptose 1-phosphate => ADP-D-glycero-beta-D-manno-heptose. ATP + D-glycero-beta-D-manno-Heptose 1-phosphate <=> Diphosphate + ADP-D-glycero-beta-D-manno-heptose (R05644, EC 2.7.7.70). Catalysed by D-glycero-beta-D-manno-heptose 1-phosphate adenylyltransferase: rfaE2 (PQO05_09415).
(5) ADP-D-glycero-beta-D-manno-heptose => ADP-L-glycero-beta-D-manno-heptose. Reaction R05176. No gene is listed for this step.

CDP-Tyv biosynthesis, Glc-1P => CDP-Par => CDP-Tyv (module M01029, partly present)
(1) D-Glucose 1-phosphate <=> CDP-glucose. CTP + D-Glucose 1-phosphate <=> Diphosphate + CDP-glucose (R00956, EC 2.7.7.33). Catalysed by glucose-1-phosphate cytidylyltransferase: rfbF (PQO05_24400).
(2) CDP-glucose => CDP-4-dehydro-6-deoxy-D-glucose. CDP-glucose <=> CDP-4-dehydro-6-deoxy-D-glucose + H2O (R02426, EC 4.2.1.45). Catalysed by CDP-glucose 4,6-dehydratase: rfbG (PQO05_17905).
(3) CDP-4-dehydro-6-deoxy-D-glucose => CDP-4-dehydro-3,6-dideoxy-D-glucose. Reaction R03391 or R03392. No gene is listed for this step.
(4) CDP-4-dehydro-3,6-dideoxy-D-glucose => CDP-3,6-dideoxy-D-glucose. Reaction R04265. No gene is listed for this step.
(5) CDP-3,6-dideoxy-D-glucose <=> CDP-3,6-dideoxy-D-mannose (R04266, EC 5.1.3.10). Catalysed by CDP-paratose 2-epimerase: PQO05_07790.

GDP-DDmanHep biosynthesis, sedoheptulose-7P => GDP-DDmanHep (module M01028, partly present)
(1) Sedoheptulose 7-phosphate <=> D-glycero-alpha-D-manno-Heptose 7-phosphate (R09769, EC 5.3.1.28). Catalysed by D-sedoheptulose 7-phosphate isomerase: PQO05_07870.
(2) D-glycero-alpha-D-manno-Heptose 7-phosphate => D-glycero-alpha-D-manno-Heptose 1,7-bisphosphate. Reaction R09770. No gene is listed for this step.
(3) D-glycero-alpha-D-manno-Heptose 1,7-bisphosphate => D-glycero-alpha-D-manno-Heptose 1-phosphate. D-glycero-alpha-D-manno-Heptose 1,7-bisphosphate + H2O <=> D-glycero-alpha-D-manno-Heptose 1-phosphate + Orthophosphate (R09771, EC 3.1.3.83). Catalysed by D-glycero-D-manno-heptose 1,7-bisphosphate phosphatase: PQO05_11965.
(4) D-glycero-alpha-D-manno-Heptose 1-phosphate => GDP-D-glycero-alpha-D-manno-heptose. Reaction R09772. No gene is listed for this step.

Further reactions
- UDP-N-acetyl-alpha-D-glucosamine => UDP-2-acetamido-2,6-dideoxy-beta-L-arabino-hexos-4-ulose. UDP-N-acetyl-alpha-D-glucosamine <=> UDP-2-acetamido-2,6-dideoxy-beta-L-arabino-hexos-4-ulose + H2O (R09697, EC 4.2.1.115). Catalysed by UDP-N-acetylglucosamine 4,6-dehydratase: PQO05_04310.
- UDP-glucose => UDP-glucuronate. UDP-glucose + H2O + 2 NAD+ <=> UDP-glucuronate + 2 NADH + 2 H+ (R00286, EC 1.1.1.22). Catalysed by UDPglucose 6-dehydrogenase: PQO05_07855.
- N-Acetyl-D-mannosamine 6-phosphate <=> N-Acetylneuraminate 9-phosphate. N-Acetylneuraminate 9-phosphate + Orthophosphate <=> N-Acetyl-D-mannosamine 6-phosphate + Phosphoenolpyruvate + H2O (R04435, EC 2.5.1.56). Catalysed by N-acetylneuraminate synthase: PQO05_17985.
- N-Acetyl-D-mannosamine => N-Acetylneuraminate. N-Acetylneuraminate + Orthophosphate <=> N-Acetyl-D-mannosamine + Phosphoenolpyruvate + H2O (R01804, EC 2.5.1.56). Catalysed by N-acetylneuraminate synthase: PQO05_17985.
- D-Mannose 1-phosphate <=> GDP-mannose. GTP + D-Mannose 1-phosphate <=> Diphosphate + GDP-mannose (R00885, EC 2.7.7.13). Catalysed by mannose-1-phosphate guanylyltransferase: PQO05_13645.

Modules complete in this genome
- CMP-KDO biosynthesis, ribulose-5P => CMP-KDO (M00063)
- dTDP-L-Rha biosynthesis, Glc-1P => dTDP-L-Rha (M00793)
- GDP-L-Fuc biosynthesis, GDP-Man => GDP-L-Fuc (M01016)
- UDP-GalNAcA biosynthesis, UDP-GlcNAc => UDP-GalNAcA (M01036)
